Pathway: Vitamin B6 metabolism - Methylobacterium organophilum
KEGG pathway mog00750
Organism: Methylobacterium organophilum (Prokaryotes > Bacteria > Alphaproteobacteria > Methylobacterium)
Derived from the reference map by orthology, which does not show that the pathway is active here.
Class: Metabolism > Metabolism of cofactors and vitamins

[Pyridoxal phosphate biosynthesis, erythrose-4P => pyridoxal-P (module M00124, partly present)]
Step 1: D-Erythrose 4-phosphate <=> 4-Phospho-D-erythronate. Reaction R01825. No gene is listed for this step.
Step 2: 4-Phospho-D-erythronate <=> 2-Oxo-3-hydroxy-4-phosphobutanoate. Reaction R04210. No gene is listed for this step.
Step 3: 2-Oxo-3-hydroxy-4-phosphobutanoate <=> O-Phospho-4-hydroxy-L-threonine. O-Phospho-4-hydroxy-L-threonine + 2-Oxoglutarate <=> 2-Oxo-3-hydroxy-4-phosphobutanoate + L-Glutamate (R05085, EC 2.6.1.52). Catalysed by phosphoserine aminotransferase: MMB17_20810.
Step 4: O-Phospho-4-hydroxy-L-threonine => 2-Amino-3-oxo-4-phosphonooxybutyrate. O-Phospho-4-hydroxy-L-threonine + NAD+ <=> 2-Amino-3-oxo-4-phosphonooxybutyrate + NADH + H+ (R05681, EC 1.1.1.262). Catalysed by 4-hydroxythreonine-4-phosphate dehydrogenase: pdxA (MMB17_02755).
Step 5: 2-Amino-3-oxo-4-phosphonooxybutyrate => 3-Amino-2-oxopropyl phosphate. 2-Amino-3-oxo-4-phosphonooxybutyrate <=> 3-Amino-2-oxopropyl phosphate + CO2 (R07406, EC 1.1.1.262). Catalysed by 4-hydroxythreonine-4-phosphate dehydrogenase: pdxA.
Step 6: 3-Amino-2-oxopropyl phosphate => Pyridoxine phosphate. 3-Amino-2-oxopropyl phosphate + 1-Deoxy-D-xylulose 5-phosphate <=> Pyridoxine phosphate + Orthophosphate + 2 H2O (R05838, EC 2.6.99.2). Catalysed by pyridoxine 5-phosphate synthase: MMB17_10470.
Step 7: Pyridoxine phosphate => Pyridoxal phosphate. Pyridoxine phosphate + Oxygen <=> Hydrogen peroxide + Pyridoxal phosphate (R00278, EC 1.4.3.5). Catalysed by pyridoxamine 5'-phosphate oxidase: MMB17_07190, pdxH (MMB17_16785).

[Further reactions]
- O-Phospho-4-hydroxy-L-threonine => 4-Hydroxy-L-threonine. O-Phospho-4-hydroxy-L-threonine + H2O <=> 4-Hydroxy-L-threonine + Orthophosphate (R05086, EC 4.2.3.1). Catalysed by threonine synthase: thrC (MMB17_05515).
- Pyridoxine <=> Pyridoxal. Pyridoxine + NADP+ <=> Pyridoxal + NADPH + H+ (R01708, EC 1.1.1.65). Catalysed by pyridoxine 4-dehydrogenase: MMB17_20480.
- Pyridoxal => Pyridoxal phosphate. ATP + Pyridoxal <=> ADP + Pyridoxal phosphate (R00174, EC 2.7.1.35). Catalysed by pyridoxine kinase: pdxY (MMB17_13325).
- Pyridoxine <=> Pyridoxal. Pyridoxine + Oxygen <=> Pyridoxal + Hydrogen peroxide (R01711, EC 1.4.3.5). Catalysed by pyridoxamine 5'-phosphate oxidase: MMB17_07190, pdxH.
- Pyridoxine => Pyridoxine phosphate. ATP + Pyridoxine <=> ADP + Pyridoxine phosphate (R01909, EC 2.7.1.35). Catalysed by pyridoxine kinase: pdxY.
- Pyridoxamine phosphate => Pyridoxal phosphate. Pyridoxamine phosphate + H2O + Oxygen <=> Pyridoxal phosphate + Ammonia + Hydrogen peroxide (R00277, EC 1.4.3.5). Catalysed by pyridoxamine 5'-phosphate oxidase: MMB17_07190, pdxH.
- Pyridoxamine <=> Pyridoxal. Pyridoxamine + H2O + Oxygen <=> Pyridoxal + Ammonia + Hydrogen peroxide (R01710, EC 1.4.3.5). Catalysed by pyridoxamine 5'-phosphate oxidase: MMB17_07190, pdxH.
- Pyridoxamine => Pyridoxamine phosphate. ATP + Pyridoxamine <=> ADP + Pyridoxamine phosphate (R02493, EC 2.7.1.35). Catalysed by pyridoxine kinase: pdxY.
